MapMan bin: Coenzyme metabolism > NAD/NADP biosynthesis > Preiss-Handler salvage pathway > nicotinate phosphoribosyltransferase (NAPRT)
Species: Zostera marina
Database: MapMan bin assignment (PLAZA 5.0)
Identifier: 7.9.2.2
Parent bin: Coenzyme metabolism > NAD/NADP biosynthesis > Preiss-Handler salvage pathway

Genes assigned to this bin (1):
- Zosma01g42220
